5-phospho-alpha-D-ribose 1-diphosphate biosynthesis in Grimontia indica

Class: Metabolic intermediate biosynthesis. Proteins placed by automatic annotation (unreviewed entries).

Sub-pathway: 5-phospho-alpha-D-ribose 1-diphosphate from D-ribose 5-phosphate (route I)
Step 1 of 1: ribose-phosphate diphosphokinase (EC 2.7.6.1). Genes: prs (D515_04470, R1I925)
  D-ribose 5-phosphate + ATP = 5-phospho-alpha-D-ribose 1-diphosphate + AMP + H(+) [RHEA:15609]

Sub-pathway: 5-phospho-alpha-D-ribose 1-diphosphate from D-ribose 5-phosphate (route II)
Step 3 of 3: ribose 1,5-bisphosphate phosphokinase (EC 2.7.4.23). Genes: phnN (D515_04345, R1GZ56)
  alpha-D-ribose 1,5-bisphosphate + ATP = 5-phospho-alpha-D-ribose 1-diphosphate + ADP [RHEA:20109]

Not placed at a step:
Member: phosphopentomutase (EC 5.4.2.7). Genes: deoB (D515_01510, R1IW31)
  alpha-D-ribose 1-phosphate = D-ribose 5-phosphate [RHEA:18793]
  2-deoxy-alpha-D-ribose 1-phosphate = 2-deoxy-D-ribose 5-phosphate [RHEA:27658]
